# Valine, leucine and isoleucine biosynthesis - Acetobacterium malicum subsp. dehalogenans
KEGG pathway amaj00290
Organism: Acetobacterium malicum subsp. dehalogenans (Prokaryotes > Bacteria > Clostridia > Acetobacterium)
Genes are placed on KEGG's reference pathway by orthology. The organism may not use every step.
Only part of this genome's gene assignments is listed here.
Class: Metabolism > Amino acid metabolism

Valine/isoleucine biosynthesis, pyruvate => valine / 2-oxobutanoate => isoleucine (module M00019, complete in this genome)
1) Pyruvate => (S)-2-Acetolactate. (S)-2-Acetolactate + CO2 <=> 2 Pyruvate (R00226, EC 2.2.1.6). Catalysed by acetolactate synthase I/III small subunit: ilvN (ACIUZZ_11195).
2) (S)-2-Acetolactate <=> 3-Hydroxy-3-methyl-2-oxobutanoic acid (R05071, EC 1.1.1.86). Catalysed by ketol-acid reductoisomerase: ilvC (ACIUZZ_13750).
3) 3-Hydroxy-3-methyl-2-oxobutanoic acid <=> (R)-2,3-Dihydroxy-3-methylbutanoate. (R)-2,3-Dihydroxy-3-methylbutanoate + NADP+ <=> 3-Hydroxy-3-methyl-2-oxobutanoic acid + NADPH + H+ (R04440, EC 1.1.1.86). Catalysed by ketol-acid reductoisomerase: ilvC.
* Alternative to steps 2-3: (S)-2-Acetolactate => (R)-2,3-Dihydroxy-3-methylbutanoate. (R)-2,3-Dihydroxy-3-methylbutanoate + NADP+ <=> (S)-2-Acetolactate + NADPH + H+ (R04439, EC 1.1.1.86). Catalysed by ketol-acid reductoisomerase: ilvC.
4) (R)-2,3-Dihydroxy-3-methylbutanoate => 3-Methyl-2-oxobutanoic acid. (R)-2,3-Dihydroxy-3-methylbutanoate <=> 3-Methyl-2-oxobutanoic acid + H2O (R04441, EC 4.2.1.9). Catalysed by dihydroxy-acid dehydratase: ilvD (ACIUZZ_13730).
5) 3-Methyl-2-oxobutanoic acid => L-Valine. Reaction R01214.
6) New starting compound: 2-Oxobutanoate => (S)-2-Aceto-2-hydroxybutanoate. Pyruvate + 2-Oxobutanoate <=> (S)-2-Aceto-2-hydroxybutanoate + CO2 (R08648, EC 2.2.1.6). Catalysed by acetolactate synthase I/III small subunit: ilvN.
7) (S)-2-Aceto-2-hydroxybutanoate <=> (R)-3-Hydroxy-3-methyl-2-oxopentanoate (R05069, EC 1.1.1.86). Catalysed by ketol-acid reductoisomerase: ilvC.
8) (R)-3-Hydroxy-3-methyl-2-oxopentanoate <=> (R)-2,3-Dihydroxy-3-methylpentanoate. (R)-2,3-Dihydroxy-3-methylpentanoate + NADP+ <=> (R)-3-Hydroxy-3-methyl-2-oxopentanoate + NADPH + H+ (R05068, EC 1.1.1.86). Catalysed by ketol-acid reductoisomerase: ilvC.
9) (R)-2,3-Dihydroxy-3-methylpentanoate => (S)-3-Methyl-2-oxopentanoic acid. (R)-2,3-Dihydroxy-3-methylpentanoate <=> (S)-3-Methyl-2-oxopentanoic acid + H2O (R05070, EC 4.2.1.9). Catalysed by dihydroxy-acid dehydratase: ilvD.
10) (S)-3-Methyl-2-oxopentanoic acid => L-Isoleucine. Reaction R02199.

Further reactions
* L-Threonine => 2-Oxobutanoate. L-Threonine <=> 2-Oxobutanoate + Ammonia (R00996, EC 4.3.1.19). Catalysed by threonine dehydratase: ilvA (ACIUZZ_11950).
* D-erythro-3-Methylmalate => 2-Oxobutanoate. 2-Oxobutanoate + CO2 + NADH + H+ <=> D-erythro-3-Methylmalate + NAD+ (R00994, EC 1.1.1.85). Catalysed by 3-isopropylmalate dehydrogenase: leuB (ACIUZZ_13735).
* (2R,3S)-3-Isopropylmalate <=> (2S)-2-Isopropyl-3-oxosuccinate. (2R,3S)-3-Isopropylmalate + NAD+ <=> (2S)-2-Isopropyl-3-oxosuccinate + NADH + H+ (R04426, EC 1.1.1.85). Catalysed by 3-isopropylmalate dehydrogenase: leuB.

Modules complete in this genome
* Valine/isoleucine biosynthesis, pyruvate => valine / 2-oxobutanoate => isoleucine (M00019)
* Isoleucine biosynthesis, threonine => 2-oxobutanoate => isoleucine (M00570)
* Leucine biosynthesis, 2-oxoisovalerate => 2-oxoisocaproate (M00432)
